CDP-diacylglycerol biosynthesis in Xenorhabdus cabanillasii

Class: Phospholipid metabolism. Proteins placed by automatic annotation (unreviewed entries).

Sub-pathway: CDP-diacylglycerol from sn-glycerol 3-phosphate
Step 1 of 3: glycerol-3-phosphate 1-O-acyltransferase (EC 2.3.1.15). Genes: plsB (BDD26_0924, A0A3D9UAT2)
  sn-glycerol 3-phosphate + an acyl-CoA = a 1-acyl-sn-glycero-3-phosphate + CoA [RHEA:15325]
Step 2 of 3: 1-acylglycerol-3-phosphate O-acyltransferase (EC 2.3.1.51). Genes: BDD26_1656 (A0A3D9UJZ2)
  a 1-acyl-sn-glycero-3-phosphate + an acyl-CoA = a 1,2-diacyl-sn-glycero-3-phosphate + CoA [RHEA:19709]
Step 3 of 3: phosphatidate cytidylyltransferase (EC 2.7.7.41). Genes: BDD26_1738 (A0A3D9UCL7)
  a 1,2-diacyl-sn-glycero-3-phosphate + CTP + H(+) = a CDP-1,2-diacyl-sn-glycerol + diphosphate [RHEA:16229]
